Pathway: alpha-Linolenic acid metabolism - Schizosaccharomyces osmophilus (fission yeast)
KEGG pathway som00592
Organism: Schizosaccharomyces osmophilus (fission yeast) (Eukaryotes > Fungi > Ascomycetes > Schizosaccharomycetes)
The steps and any description are KEGG's general ones. This genome's genes are matched to them by orthology.
Only part of this genome's gene assignments is listed here.
Class: Metabolism > Lipid metabolism

[Reactions]
* Phosphatidylcholine => (9Z,12Z,15Z)-Octadecatrienoic acid. Phosphatidylcholine + H2O <=> 1-Acyl-sn-glycero-3-phosphocholine + (9Z,12Z,15Z)-Octadecatrienoic acid (R07859, EC 3.1.1.4). Catalysed by TAG lipase / steryl ester hydrolase / phospholipase A2 / LPA acyltransferase: ptl3 (SOMG_01797).
